One subsystem of KBase model GCF_000340825.1, a genome-scale metabolic model of Candidatus Kinetoplastidibacterium crithidiae TCC036E: 5 reactions and 5 genes.
The model file names no subsystems; reactions are grouped by the subsystem or pathway that their identifiers have in BiGG, VMH, KEGG or MetaCyc, so a group may be only a fragment of its pathway.

1. sedoheptulose-7-phosphate:D-glyceraldehyde-3-phosphate glyceronetransferase, EC 2.2.1.2
   Glyceraldehyde3-phosphate + Sedoheptulose7-phosphate ⇌ D-fructose-6-phosphate + D-Erythrose4-phosphate  (cytosol)
   Genes: CDEE_RS00715

2. Sedoheptulose-7-phosphate:D-glyceraldehyde-3-phosphate glycolaldehyde transferase, EC 2.2.1.1
   Glyceraldehyde3-phosphate + Sedoheptulose7-phosphate ⇌ ribose-5-phosphate + D-Xylulose5-phosphate  (cytosol)
   Genes: CDEE_RS00635

3. D-ribose-5-phosphate aldose-ketose-isomerase, EC 5.3.1.6
   ribose-5-phosphate ⇌ D-Ribulose5-phosphate  (cytosol)
   Genes: CDEE_RS01010

4. D-Ribulose-5-phosphate 3-epimerase, EC 5.1.3.1
   D-Ribulose5-phosphate ⇌ D-Xylulose5-phosphate  (cytosol)
   Genes: CDEE_RS00225

5. ATP:D-ribose-5-phosphate diphosphotransferase, EC 2.7.6.1
   ATP + ribose-5-phosphate ⇌ AMP + H+ + PRPP  (cytosol)
   Genes: CDEE_RS00485

Subsystem: Pentose phosphate pathway